Organism: Grimontia sedimenti. Proteins placed by automatic annotation (unreviewed entries).

Sub-pathway: GDP-L-fucose from GDP-alpha-D-mannose
Step 2 of 2: GDP-L-fucose synthase (EC 1.1.1.271). Genes: fcl (G5S52_21615, A0A6M1RIM9)
  GDP-beta-L-fucose + NADP(+) = GDP-4-dehydro-alpha-D-rhamnose + NADPH + H(+) [RHEA:18885]

Pathway: GDP-L-fucose biosynthesis via de novo pathway (nucleotide-sugar biosynthesis) in Grimontia sedimenti.
